UDP-N-acetyl-alpha-D-glucosamine biosynthesis in Talaromyces atroroseus

Class: Nucleotide-sugar biosynthesis. Proteins placed by automatic annotation (unreviewed entries).

Sub-pathway: N-acetyl-alpha-D-glucosamine 1-phosphate from alpha-D-glucosamine 6-phosphate (route I)
Step 1 of 2: glucosamine-phosphate N-acetyltransferase (EC 2.3.1.4). Genes: UA08_03980 (A0A1Q5Q8F5), UA08_01434 (A0A1Q5QBG9)
  D-glucosamine 6-phosphate + acetyl-CoA = N-acetyl-D-glucosamine 6-phosphate + CoA + H(+) [RHEA:10292]
Step 2 of 2: phosphoacetylglucosamine mutase (EC 5.4.2.3). Genes: UA08_01571 (A0A1Q5QBZ6)
  N-acetyl-alpha-D-glucosamine 1-phosphate = N-acetyl-D-glucosamine 6-phosphate [RHEA:23804]

Sub-pathway: alpha-D-glucosamine 6-phosphate from D-fructose 6-phosphate
Step 1 of 1: glutamine--fructose-6-phosphate transaminase (isomerizing) (EC 2.6.1.16). Genes: UA08_00006 (A0A225BA92)
  D-fructose 6-phosphate + L-glutamine = D-glucosamine 6-phosphate + L-glutamate [RHEA:13237]

Not placed at a step:
Other members. Genes: UA08_03249 (A0A225AS40), UA08_06488 (A0A225AUI6)
